A KEGG organism pathway
Organism: Crocuta crocuta (spotted hyena) (Eukaryotes > Animals > Mammals > Carnivora)
The steps and any description are KEGG's general ones. This genome's genes are matched to them by orthology.
Only part of this genome's gene assignments is listed here.

## Genes
- EIF2S1 (144234027): translation initiation factor 2 subunit 1 [K03237]
- EIF2S2 (144235727): translation initiation factor 2 subunit 2 [K03238]
- EIF2B5 (144223634): translation initiation factor eIF-2B subunit epsilon [K03240]
- EIF2B3 (144221654): translation initiation factor eIF-2B subunit gamma [K03241]
- EIF2B4 (144239964): translation initiation factor eIF-2B subunit delta [K03680]
- EIF2B2 (144220484): translation initiation factor eIF-2B subunit beta [K03754]
- HSPA9 (144235230): molecular chaperone DnaK [K04043]
- ATF4 (144226517): cyclic AMP-dependent transcription factor ATF-4 [K04374]
- DDIT3 (144226213): DNA damage-inducible transcript 3 [K04452]
- 144224162: tumor necrosis factor receptor superfamily member 10A/B [K04722]
- PPP1CC (144218123): serine/threonine-protein phosphatase PP1 catalytic subunit [K06269; EC 3.1.3.16]
- PPP1CA (144237741): serine/threonine-protein phosphatase PP1 catalytic subunit [K06269; EC 3.1.3.16]
- PPP1CB (144239958): serine/threonine-protein phosphatase PP1 catalytic subunit [K06269; EC 3.1.3.16]
- MTOR (144231382): serine/threonine-protein kinase mTOR [K07203; EC 2.7.11.1]
- CHAC1 (144231959): glutathione-specific gamma-glutamylcyclotransferase [K07232; EC 4.3.2.7]
- CHAC2 (144238550): glutathione-specific gamma-glutamylcyclotransferase [K07232; EC 4.3.2.7]
- MLST8 (144230345): target of rapamycin complex subunit LST8 [K08266]
- DDIT4 (144243533): DNA-damage-inducible transcript 4 [K08270]
- GABARAPL1 (144216599): GABA(A) receptor-associated protein [K08341]
- GABARAP (144217306): GABA(A) receptor-associated protein [K08341]
- GABARAPL2 (144223338): GABA(A) receptor-associated protein [K08341]
- EIF2AK3 (144233677): eukaryotic translation initiation factor 2-alpha kinase 3 [K08860; EC 2.7.11.1]
- HSPA5 (144234884): endoplasmic reticulum chaperone BiP [K09490; EC 5.6.1.10]
- BBC3 (144217575): Bcl-2-binding component 3 [K10132]
- TELO2 (144230366): telomere length regulation protein [K11137]
- PPP1R15A (144217501): protein phosphatase 1 regulatory subunit 15A [K14019]
- AKT1S1 (144217596): proline-rich AKT1 substrate 1 [K16184]
- EIF2AK1 (144227154): eukaryotic translation initiation factor 2-alpha kinase 1 [K16194; EC 2.7.11.1]
- EIF2AK2 (144231719): eukaryotic translation initiation factor 2-alpha kinase 2 [K16195; EC 2.7.11.1]
- PPP1R15B (144238292): protein phosphatase 1 regulatory subunit 15B [K17558]
- GRB10 (144245765): growth factor receptor-bound protein 10 [K20064]
- DEPTOR (144232139): DEP domain-containing mTOR-interacting protein [K20402]
- TTI1 (144243708): TELO2-interacting protein 1 [K20403]
- CHCHD2 (144242888): coiled-coil-helix-coiled-coil-helix domain-containing protein 2 [K22758]
- CHCHD10 (144216484): coiled-coil-helix-coiled-coil-helix domain-containing protein 10 [K22759]
- OMA1 (144234780): metalloendopeptidase OMA1, mitochondrial [K23010; EC 3.4.24.-]

The pathway described above: Integrated stress response (ISR) signaling pathway - Crocuta crocuta (spotted hyena)
KEGG pathway ccru04156
Class: Cellular Processes > Cell growth and death
